Pathway: Lysine biosynthesis - Amygdalobacter nucleatus
KEGG pathway anq00300
Organism: Amygdalobacter nucleatus (Prokaryotes > Bacteria > Clostridia > Amygdalobacter)
Derived from the reference map by orthology, which does not show that the pathway is active here.
Class: Metabolism > Amino acid metabolism

## Reactions
- meso-2,6-Diaminoheptanedioate => UDP-N-acetylmuramoyl-L-alanyl-gamma-D-glutamyl-meso-2,6-diaminopimelate. ATP + UDP-N-acetylmuramoyl-L-alanyl-D-glutamate + meso-2,6-Diaminoheptanedioate <=> ADP + Orthophosphate + UDP-N-acetylmuramoyl-L-alanyl-gamma-D-glutamyl-meso-2,6-diaminopimelate (R02788, EC 6.3.2.13). Catalysed by UDP-N-acetylmuramoyl-L-alanyl-D-glutamate--2,6-diaminopimelate ligase: PYS63_00360.
- UDP-N-acetylmuramoyl-L-alanyl-gamma-D-glutamyl-meso-2,6-diaminopimelate => UDP-N-acetylmuramoyl-L-alanyl-D-glutamyl-6-carboxy-L-lysyl-D-alanyl-D-alanine. ATP + UDP-N-acetylmuramoyl-L-alanyl-gamma-D-glutamyl-meso-2,6-diaminopimelate + D-Alanyl-D-alanine <=> ADP + Orthophosphate + UDP-N-acetylmuramoyl-L-alanyl-D-glutamyl-6-carboxy-L-lysyl-D-alanyl-D-alanine (R04617, EC 6.3.2.10). Catalysed by UDP-N-acetylmuramoyl-tripeptide--D-alanyl-D-alanine ligase: PYS63_06200.
